AGORA2 Parabacteroides distasonis ERR2230165: Tryptophan metabolism
Organism: Parabacteroides distasonis ERR2230165
8 reactions and 7 genes.
Reactions are grouped by the subsystem they have in other AGORA2 strains.

1. anthranilate synthase, EC 4.1.3.27
   chorismate + L-glutamine -> anthranilate + L-glutamate + proton + Pyruvate  (cytoplasm)
   Genes: ERR2230165.contigs.RAST.CDS.1791 and ERR2230165.contigs.RAST.CDS.1792

2. anthranilate phosphoribosyltransferase, EC 2.4.2.18
   anthranilate + 5-Phospho-alpha-D-ribose 1-diphosphate -> Diphosphate + N-(5-Phospho-D-ribosyl)anthranilate  (cytoplasm)
   Genes: ERR2230165.contigs.RAST.CDS.1793

3. phosphoribosylanthranilate isomerase, EC 5.3.1.24
   N-(5-Phospho-D-ribosyl)anthranilate <-> 1-(2-Carboxyphenylamino)-1-deoxy-D-ribulose 5-phosphate  (cytoplasm)
   Genes: ERR2230165.contigs.RAST.CDS.1795

4. indole-3-glycerol-phosphate synthase, EC 4.1.1.48
   1-(2-Carboxyphenylamino)-1-deoxy-D-ribulose 5-phosphate + proton -> C-(3-Indolyl)-glycerol 3-phosphate + Carbon dioxide + Water  (cytoplasm)
   Genes: ERR2230165.contigs.RAST.CDS.1794

5. tryptophan synthase (indoleglycerol phosphate), EC 4.2.1.20
   C-(3-Indolyl)-glycerol 3-phosphate + L-serine -> Glyceraldehyde 3-phosphate + Water + L-tryptophan  (cytoplasm)
   Genes: ERR2230165.contigs.RAST.CDS.1796 and ERR2230165.contigs.RAST.CDS.1790

6. (1S,2R)-1-C-(indol-3-yl)glycerol 3-phosphate, EC 4.2.1.20
   C-(3-Indolyl)-glycerol 3-phosphate <-> Glyceraldehyde 3-phosphate + Indole  (cytoplasm)
   Genes: ERR2230165.contigs.RAST.CDS.1796 and ERR2230165.contigs.RAST.CDS.1790

7. tryptophan synthase (indole), EC 4.2.1.122, 4.2.1.20
   Indole + L-serine -> Water + L-tryptophan  (cytoplasm)
   Genes: ERR2230165.contigs.RAST.CDS.1790 and ERR2230165.contigs.RAST.CDS.1796

8. anthranilate synthase 2, EC 4.1.3.27
   chorismate + Ammonium -> anthranilate + Water + proton + Pyruvate  (cytoplasm)
   Genes: ERR2230165.contigs.RAST.CDS.1792 and ERR2230165.contigs.RAST.CDS.1791

Genes: ERR2230165.contigs.RAST.CDS.1793, ERR2230165.contigs.RAST.CDS.1791, ERR2230165.contigs.RAST.CDS.1792, ERR2230165.contigs.RAST.CDS.1794, ERR2230165.contigs.RAST.CDS.1795, ERR2230165.contigs.RAST.CDS.1796, ERR2230165.contigs.RAST.CDS.1790